# Ribosome - Limosilactobacillus vaginalis
KEGG pathway lva03010
Organism: Limosilactobacillus vaginalis (Prokaryotes > Bacteria > Bacilli > Limosilactobacillus)
The steps and any description are KEGG's general ones. This genome's genes are matched to them by orthology.
Class: Genetic Information Processing > Translation

[Genes]
* rpsA (LV515_03945): 30S ribosomal protein S1 [K02945]
* rpsB (LV515_03480): 30S ribosomal protein S2 [K02967]
* rpsC (LV515_07565): 30S ribosomal protein S3 [K02982]
* rpsD (LV515_02420): 30S ribosomal protein S4 [K02986]
* LV515_07510: 30S ribosomal protein S5 [K02988]
* LV515_00035: 30S ribosomal protein S6 [K02990]
* rpsG (LV515_07625): 30S ribosomal protein S7 [K02992]
* rpsH (LV515_07525): 30S ribosomal protein S8 [K02994]
* rpsI (LV515_07430): 30S ribosomal protein S9 [K02996]
* rpsJ (LV515_07600): 30S ribosomal protein S10 [K02946]
* rpsK (LV515_07470): 30S ribosomal protein S11 [K02948]
* LV515_07630: 30S ribosomal protein S12 [K02950]
* rpsM (LV515_07475): 30S ribosomal protein S13 [K02952]
* rpsN (LV515_05115): 30S ribosomal protein S14 [K02954]
* LV515_07530: type Z 30S ribosomal protein S14 [K02954]
* rpsO (LV515_03240): 30S ribosomal protein S15 [K02956]
* rpsP (LV515_05520): 30S ribosomal protein S16 [K02959]
* rpsQ (LV515_07550): 30S ribosomal protein S17 [K02961]
* rpsR (LV515_00045): 30S ribosomal protein S18 [K02963]
* rpsS (LV515_07575): 30S ribosomal protein S19 [K02965]
* LV515_03235: 30S ribosomal protein S20 [K02968]
* LV515_03775: 30S ribosomal protein S21 [K02970]
* LV515_01560: 50S ribosomal protein L1 [K02863]
* rplB (LV515_07580): 50S ribosomal protein L2 [K02886]
* LV515_07595: 50S ribosomal protein L3 [K02906]
* rplD (LV515_07590): 50S ribosomal protein L4 [K02926]
* rplE (LV515_07535): 50S ribosomal protein L5 [K02931]
* LV515_07520: 50S ribosomal protein L6 [K02933]
* LV515_01590: 50S ribosomal protein L7/L12 [K02935]
* LV515_00055: 50S ribosomal protein L9 [K02939]
* LV515_01585: 50S ribosomal protein L10 [K02864]
* rplK (LV515_01555): 50S ribosomal protein L11 [K02867]
* rplM (LV515_07435): 50S ribosomal protein L13 [K02871]
* rplN (LV515_07545): 50S ribosomal protein L14 [K02874]
* LV515_07500: 50S ribosomal protein L15 [K02876]
* rplP (LV515_07560): 50S ribosomal protein L16 [K02878]
* LV515_07460: 50S ribosomal protein L17 [K02879]
* LV515_07515: 50S ribosomal protein L18 [K02881]
* LV515_05495: 50S ribosomal protein L19 [K02884]
* rplT (LV515_05965): 50S ribosomal protein L20 [K02887]
* rplU (LV515_05730): 50S ribosomal protein L21 [K02888]
* LV515_07570: 50S ribosomal protein L22 [K02890]
* LV515_07585: 50S ribosomal protein L23 [K02892]
* LV515_07540: 50S ribosomal protein L24 [K02895]
* LV515_05720: 50S ribosomal protein L27 [K02899]
* LV515_05600: 50S ribosomal protein L28 [K02902]
* LV515_07555: 50S ribosomal protein L29 [K02904]
* rpmD (LV515_07505): 50S ribosomal protein L30 [K02907]
* LV515_01125: type B 50S ribosomal protein L31 [K02909]
* rpmF (LV515_05915): 50S ribosomal protein L32 [K02911]
* rpmG (LV515_01540): 50S ribosomal protein L33 [K02913]
* rpmG (LV515_05825): 50S ribosomal protein L33 [K02913]
* LV515_09345: 50S ribosomal protein L34 [K02914]
* rpmI (LV515_05970): 50S ribosomal protein L35 [K02916]
* rpmJ (LV515_07480): 50S ribosomal protein L36 [K02919]
* LV515_01290: 16S ribosomal RNA [K01977]
* LV515_00665: 16S ribosomal RNA [K01977]
* LV515_00775: 16S ribosomal RNA [K01977]
* LV515_02770: 16S ribosomal RNA [K01977]
* LV515_06705: 16S ribosomal RNA [K01977]
* LV515_06700: 23S ribosomal RNA [K01980]
* LV515_00680: 23S ribosomal RNA [K01980]
* LV515_01305: 23S ribosomal RNA [K01980]
* LV515_00780: 23S ribosomal RNA [K01980]
* LV515_02775: 23S ribosomal RNA [K01980]
* rrf (LV515_00685): 5S ribosomal RNA [K01985]
* rrf (LV515_00785): 5S ribosomal RNA [K01985]
* rrf (LV515_01310): 5S ribosomal RNA [K01985]
* rrf (LV515_02780): 5S ribosomal RNA [K01985]
* rrf (LV515_06695): 5S ribosomal RNA [K01985]
